MapMan bin: Cell cycle organisation > mitosis and meiosis > meiotic recombination > meiotic exit
Species: Aegilops tauschii
Database: MapMan bin assignment (PLAZA 5.0)
Identifier: 13.3.5.6
Parent bin: Cell cycle organisation > mitosis and meiosis > meiotic recombination
Child terms with annotated genes: Cell cycle organisation > mitosis and meiosis > meiotic recombination > meiotic exit > meiotic exit regulator (MS5/TDM1) (3)

Cell cycle organisation > mitosis and meiosis > meiotic recombination > meiotic exit > meiotic exit regulator (MS5/TDM1) (3):
AET7Gv20773000 AET5Gv20831900 AET5Gv20759400
